Mureine biosynthesis in Isorropodon fossajaponicum endosymbiont JTNG4

Genome GCF_016592615.1 (Gammaproteobacteria); 10 of 11 orthologous groups present.

- MurA, UDP-N-acetylglucosamine enolpyruvyl transferase (COG0766; EC 2.5.1.7): CVFO_RS03165 (WP_201340151.1, 419 aa)
- MurB, UDP-N-acetylmuramate dehydrogenase (COG0812; 1.3.1.98): CVFO_RS01120 (WP_201339765.1, 277 aa)
- MurC, UDP-N-acetylmuramate-alanine ligase (COG0773; EC 6.3.2.8): CVFO_RS01125 (WP_201339766.1, 469 aa)
- MurD, UDP-N-acetylmuramoylalanine-D-glutamate ligase (COG0771; EC 6.3.2.9): CVFO_RS01050 (WP_201339751.1, 433 aa)
- MurE, UDP-N-acetylmuramyl tripeptide synthase (COG0769; EC 6.3.2.13): CVFO_RS02250 (WP_201340006.1, 474 aa)
- MurF, UDP-N-acetylmuramyl pentapeptide synthase (COG0770; EC 6.3.2.10): CVFO_RS02275 (WP_201340009.1, 417 aa)
- Rfe, UDP-N-acetylmuramyl pentapeptide phosphotransferase/UDP-N-acetylglucosamine-1-phosphate transferase (COG0472; EC 2.7.8.13): CVFO_RS03445 (WP_201340195.1, 361 aa)
- MurG, UDP-N-acetylglucosamine:LPS N-acetylglucosamine transferase (COG0707; EC 2.4.1.227): CVFO_RS03785 (WP_201340248.1, 338 aa)
- DdlA, D-alanine-D-alanine ligase (COG1181; EC 6.3.2.4): CVFO_RS01115 (WP_201339764.1, 293 aa)
- Alr, Alanine racemase (COG0787; EC 5.1.1.1): CVFO_RS05885 (WP_201339152.1, 349 aa)
Not found in this genome: MurI (COG0796)
